Organism: Botrimarina mediterranea. Proteins placed by automatic annotation (unreviewed entries).

Other members. Genes: abn-ts_1 (Spa11_20700, A0A518K7V6), abn-ts_2 (Spa11_38440, A0A518KCV8)

Pathway: L-arabinan degradation (glycan metabolism) in Botrimarina mediterranea.
